# Protein biosynthesis > translation initiation > Pre-Initiation Complex (PIC) module > eIF2 Met-tRNA binding factor activity > eIF2 Met-tRNA binding factor complex > eIF2-alpha component activity > regulatory kinase (GCN2)

Organism: Manihot esculenta
Source: MapMan bin assignment (MapMan store resource 540)

Genes assigned to this bin (1):
- LOC110626183 (eIF-2-alpha kinase GCN2)

Identifier: 17.3.1.2.1.1.2
Parent bin: Protein biosynthesis > translation initiation > Pre-Initiation Complex (PIC) module > eIF2 Met-tRNA binding factor activity > eIF2 Met-tRNA binding factor complex > eIF2-alpha component activity
